Organism: Tripterygium wilfordii
Source: MapMan bin assignment (PLAZA 5.0)

Genes assigned to this bin (4):
TWI09G1187, TWI53G1001, TWI75G1567, TWI79G0912

MapMan bin: Protein homeostasis > ubiquitin-proteasome system > ubiquitin-fold protein conjugation > RUB/NEDD8 conjugation (neddylation) > RUB conjugation E2 protein (RCE1)
Identifier: 19.2.2.3.3
Parent bin: Protein homeostasis > ubiquitin-proteasome system > ubiquitin-fold protein conjugation > RUB/NEDD8 conjugation (neddylation)
